Organism: Cajanus cajan
Source: PlantRegMap
Method: promoter motif matches that lie in conserved elements or pass the FunTFBS conservation filter

Targets with a functional binding site (FunTFBS) (9):
C.cajan_01217, C.cajan_07372, C.cajan_11719, C.cajan_25205, C.cajan_25541, C.cajan_29362, C.cajan_35566, C.cajan_35583, C.cajan_44520

Targets with a motif in a conserved element (99):
C.cajan_00152, C.cajan_00318, C.cajan_00390, C.cajan_00568, C.cajan_01359, C.cajan_01451, C.cajan_01876, C.cajan_02304, C.cajan_02868, C.cajan_03391, C.cajan_04000, C.cajan_04427, C.cajan_04843, C.cajan_05430, C.cajan_05716, C.cajan_05875, C.cajan_06506, C.cajan_07220, C.cajan_07350, C.cajan_07628, C.cajan_08420, C.cajan_09032, C.cajan_09157, C.cajan_10023, C.cajan_10287,
C.cajan_10288, C.cajan_11439, C.cajan_11838, C.cajan_12156, C.cajan_12250, C.cajan_12307, C.cajan_12790, C.cajan_12924, C.cajan_13062, C.cajan_13516, C.cajan_13596, C.cajan_15561, C.cajan_16122, C.cajan_16945, C.cajan_17009, C.cajan_17894, C.cajan_18397, C.cajan_18977, C.cajan_18979, C.cajan_19008, C.cajan_19168, C.cajan_19309, C.cajan_19361, C.cajan_19605, C.cajan_20295,
C.cajan_20576, C.cajan_20929, C.cajan_20995, C.cajan_21096, C.cajan_21175, C.cajan_21248, C.cajan_21434, C.cajan_21513, C.cajan_21773, C.cajan_22340, C.cajan_22449, C.cajan_23378, C.cajan_23815, C.cajan_24078, C.cajan_24732, C.cajan_25021, C.cajan_25867, C.cajan_26837, C.cajan_26968, C.cajan_28144, C.cajan_28821, C.cajan_29408, C.cajan_29531, C.cajan_29559, C.cajan_29912,
C.cajan_31915, C.cajan_33325, C.cajan_33985, C.cajan_34125, C.cajan_34522, C.cajan_35307, C.cajan_35439, C.cajan_35660, C.cajan_35670, C.cajan_36329, C.cajan_36331, C.cajan_37330, C.cajan_37454, C.cajan_37711, C.cajan_39567, C.cajan_39695, C.cajan_41470, C.cajan_41473, C.cajan_42478, C.cajan_43205, C.cajan_43345, C.cajan_43350, C.cajan_46424, C.cajan_47693

Regulon: C.cajan_42797 targets
